A KEGG organism pathway
Organism: Allostella vacuolata (Prokaryotes > Bacteria > Alphaproteobacteria > Allostella)
Genes are placed on KEGG's reference pathway by orthology. The organism may not use every step.

Reaction sequence 1:
1. 5-Phospho-alpha-D-ribose 1-diphosphate + L-Glutamine => 5-Phosphoribosylamine. 5-Phosphoribosylamine + Diphosphate + L-Glutamate <=> L-Glutamine + 5-Phospho-alpha-D-ribose 1-diphosphate + H2O (R01072, EC 2.4.2.14). Catalysed by amidophosphoribosyltransferase: purF (STVA_26700).
2. 5-Phosphoribosylamine => 5'-Phosphoribosylglycinamide. ATP + 5-Phosphoribosylamine + Glycine <=> ADP + Orthophosphate + 5'-Phosphoribosylglycinamide (R04144, EC 6.3.4.13). Catalysed by phosphoribosylamine---glycine ligase: purD (STVA_03510).
3. 5'-Phosphoribosylglycinamide => 5'-Phosphoribosyl-N-formylglycinamide. 10-Formyltetrahydrofolate + 5'-Phosphoribosylglycinamide <=> Tetrahydrofolate + 5'-Phosphoribosyl-N-formylglycinamide (R04325, EC 2.1.2.2). Catalysed by phosphoribosylglycinamide formyltransferase 1: purN (STVA_17520).
4. 5'-Phosphoribosyl-N-formylglycinamide => 2-(Formamido)-N1-(5'-phosphoribosyl)acetamidine. ATP + 5'-Phosphoribosyl-N-formylglycinamide + L-Glutamine + H2O <=> ADP + Orthophosphate + 2-(Formamido)-N1-(5'-phosphoribosyl)acetamidine + L-Glutamate (R04463, EC 6.3.5.3). Catalysed by phosphoribosylformylglycinamidine synthase subunit PurS: purS (STVA_35550); phosphoribosylformylglycinamidine synthase subunit PurQ / glutaminase: purQ (STVA_35560); phosphoribosylformylglycinamidine synthase subunit PurL: purL (STVA_35570).
5. 2-(Formamido)-N1-(5'-phosphoribosyl)acetamidine => Aminoimidazole ribotide. ATP + 2-(Formamido)-N1-(5'-phosphoribosyl)acetamidine <=> ADP + Orthophosphate + Aminoimidazole ribotide (R04208, EC 6.3.3.1). Catalysed by phosphoribosylformylglycinamidine cyclo-ligase: purM (STVA_17530).
6. Aminoimidazole ribotide => 5-Carboxyamino-1-(5-phospho-D-ribosyl)imidazole. ATP + Aminoimidazole ribotide + HCO3- <=> ADP + Orthophosphate + 5-Carboxyamino-1-(5-phospho-D-ribosyl)imidazole (R07404, EC 6.3.4.18). Catalysed by 5-(carboxyamino)imidazole ribonucleotide synthase: purK (STVA_11140).
7. 5-Carboxyamino-1-(5-phospho-D-ribosyl)imidazole <=> 1-(5-Phospho-D-ribosyl)-5-amino-4-imidazolecarboxylate (R07405, EC 5.4.99.18). Catalysed by 5-(carboxyamino)imidazole ribonucleotide mutase: purE (STVA_11150).
8. 1-(5-Phospho-D-ribosyl)-5-amino-4-imidazolecarboxylate <=> 1-(5'-Phosphoribosyl)-5-amino-4-(N-succinocarboxamide)-imidazole. ATP + 1-(5-Phospho-D-ribosyl)-5-amino-4-imidazolecarboxylate + L-Aspartate <=> ADP + Orthophosphate + 1-(5'-Phosphoribosyl)-5-amino-4-(N-succinocarboxamide)-imidazole (R04591, EC 6.3.2.6). Catalysed by phosphoribosylaminoimidazole-succinocarboxamide synthase: purC (STVA_35540), purC2 (STVA_13490).
9. 1-(5'-Phosphoribosyl)-5-amino-4-(N-succinocarboxamide)-imidazole <=> 1-(5'-Phosphoribosyl)-5-amino-4-imidazolecarboxamide. 1-(5'-Phosphoribosyl)-5-amino-4-(N-succinocarboxamide)-imidazole <=> Fumarate + 1-(5'-Phosphoribosyl)-5-amino-4-imidazolecarboxamide (R04559, EC 4.3.2.2). Catalysed by adenylosuccinate lyase: STVA_35960.
10. 1-(5'-Phosphoribosyl)-5-amino-4-imidazolecarboxamide => 1-(5'-Phosphoribosyl)-5-formamido-4-imidazolecarboxamide. 10-Formyltetrahydrofolate + 1-(5'-Phosphoribosyl)-5-amino-4-imidazolecarboxamide <=> Tetrahydrofolate + 1-(5'-Phosphoribosyl)-5-formamido-4-imidazolecarboxamide (R04560, EC 2.1.2.3). Catalysed by phosphoribosylaminoimidazolecarboxamide formyltransferase / IMP cyclohydrolase: purH (STVA_11040).
11. 1-(5'-Phosphoribosyl)-5-formamido-4-imidazolecarboxamide <=> IMP. IMP + H2O <=> 1-(5'-Phosphoribosyl)-5-formamido-4-imidazolecarboxamide (R01127, EC 3.5.4.10). Catalysed by phosphoribosylaminoimidazolecarboxamide formyltransferase / IMP cyclohydrolase: purH.

Reaction sequence 2 (genes listed for only part of it):
1. AMP => IMP. Reaction R00181. No gene is listed for this step.
2. IMP => Inosine. IMP + H2O <=> Inosine + Orthophosphate (R01126, EC 3.1.3.5). Catalysed by 5'/3'-nucleotidase: surE (STVA_37820).
3. From the substrate of step 1: AMP => Adenosine. AMP + H2O <=> Adenosine + Orthophosphate (R00183, EC 3.1.3.5). Catalysed by 5'/3'-nucleotidase: surE.
4. Adenosine => Inosine. Adenosine + H2O <=> Inosine + Ammonia (R01560, EC 3.5.4.4). Catalysed by adenosine deaminase: add (STVA_18640); purine-nucleoside/S-methyl-5'-thioadenosine phosphorylase / adenosine deaminase: STVA_47800.
5. Inosine <=> Hypoxanthine. Inosine + Orthophosphate <=> Hypoxanthine + alpha-D-Ribose 1-phosphate (R01863, EC 2.4.2.1). Catalysed by purine-nucleoside/S-methyl-5'-thioadenosine phosphorylase / adenosine deaminase: STVA_47800.
6. Hypoxanthine => Xanthine. Hypoxanthine + NAD+ + H2O <=> Xanthine + NADH + H+ (R01768, EC 1.17.1.4). Catalysed by xanthine dehydrogenase YagR molybdenum-binding subunit: STVA_25980; xanthine dehydrogenase YagS FAD-binding subunit: STVA_25970; xanthine dehydrogenase FAD-binding subunit: STVA_22860; xanthine dehydrogenase YagT iron-sulfur-binding subunit: STVA_25960.
7. Xanthine => Urate. Xanthine + NAD+ + H2O <=> Urate + NADH + H+ (R02103, EC 1.17.1.4). Catalysed by xanthine dehydrogenase YagR molybdenum-binding subunit: STVA_25980; xanthine dehydrogenase YagS FAD-binding subunit: STVA_25970; xanthine dehydrogenase FAD-binding subunit: STVA_22860; xanthine dehydrogenase YagT iron-sulfur-binding subunit: STVA_25960.

Reaction sequence 3:
1. IMP => Xanthosine 5'-phosphate. IMP + NAD+ + H2O <=> Xanthosine 5'-phosphate + NADH + H+ (R01130, EC 1.1.1.205). Catalysed by IMP dehydrogenase: guaB (STVA_34610).
2. Xanthosine 5'-phosphate => GMP. ATP + Xanthosine 5'-phosphate + Ammonia <=> AMP + Diphosphate + GMP (R01230, EC 6.3.5.2). Catalysed by GMP synthase (glutamine-hydrolysing): guaA (STVA_34580). Alternatively: ATP + Xanthosine 5'-phosphate + L-Glutamine + H2O <=> AMP + Diphosphate + GMP + L-Glutamate (R01231, EC 6.3.5.2). Catalysed by GMP synthase (glutamine-hydrolysing): guaA.
3. GMP <=> GDP. ATP + GMP <=> ADP + GDP (R00332, EC 2.7.4.8). Catalysed by guanylate kinase: gmk (STVA_26920).
4. GDP <=> GTP. ATP + GDP <=> ADP + GTP (R00330, EC 2.7.4.6). Catalysed by nucleoside-diphosphate kinase: ndk (STVA_17500).

Reaction sequence 4:
1. IMP => N6-(1,2-Dicarboxyethyl)-AMP. GTP + IMP + L-Aspartate <=> GDP + Orthophosphate + N6-(1,2-Dicarboxyethyl)-AMP (R01135, EC 6.3.4.4). Catalysed by adenylosuccinate synthase: purA (STVA_23160).
2. N6-(1,2-Dicarboxyethyl)-AMP => AMP. N6-(1,2-Dicarboxyethyl)-AMP <=> Fumarate + AMP (R01083, EC 4.3.2.2). Catalysed by adenylosuccinate lyase: STVA_35960.
3. AMP <=> ADP. ATP + AMP <=> 2 ADP (R00127, EC 2.7.4.3). Catalysed by adenylate kinase: adk (STVA_39410).
4. ADP <=> ATP. ATP + NDP <=> ADP + Nucleoside triphosphate (R00331, EC 2.7.4.6). Catalysed by nucleoside-diphosphate kinase: ndk.

Reaction sequence 5:
1. ADP => dADP. dADP + Thioredoxin disulfide + H2O <=> Thioredoxin + ADP (R02017, EC 1.17.4.1). Catalysed by ribonucleoside-diphosphate reductase alpha chain: STVA_02160, STVA_09420, STVA_08010, STVA_15360; ribonucleoside-diphosphate reductase beta chain: STVA_07990, nrdB (STVA_15370).
2. dADP <=> dATP. ATP + dADP <=> ADP + dATP (R01137, EC 2.7.4.6). Catalysed by nucleoside-diphosphate kinase: ndk.
3. New starting compound: GDP => dGDP. dGDP + Thioredoxin disulfide + H2O <=> GDP + Thioredoxin (R02019, EC 1.17.4.1). Catalysed by ribonucleoside-diphosphate reductase alpha chain: STVA_02160, STVA_09420, STVA_08010, STVA_15360; ribonucleoside-diphosphate reductase beta chain: STVA_07990, nrdB.
4. dGDP <=> dGTP. ATP + dGDP <=> ADP + dGTP (R01857, EC 2.7.4.6). Catalysed by nucleoside-diphosphate kinase: ndk.
5. New starting compound: CDP => dCDP. dCDP + Thioredoxin disulfide + H2O <=> Thioredoxin + CDP (R02024, EC 1.17.4.1). Catalysed by ribonucleoside-diphosphate reductase alpha chain: STVA_02160, STVA_09420, STVA_08010, STVA_15360; ribonucleoside-diphosphate reductase beta chain: STVA_07990, nrdB.
6. dCDP => dCTP. ATP + dCDP <=> ADP + dCTP (R02326, EC 2.7.4.6). Catalysed by nucleoside-diphosphate kinase: ndk.
7. New starting compound: UDP => dUDP. dUDP + Thioredoxin disulfide + H2O <=> Thioredoxin + UDP (R02018, EC 1.17.4.1). Catalysed by ribonucleoside-diphosphate reductase alpha chain: STVA_02160, STVA_09420, STVA_08010, STVA_15360; ribonucleoside-diphosphate reductase beta chain: STVA_07990, nrdB.
8. dUDP => dUTP. ATP + dUDP <=> ADP + dUTP (R02331, EC 2.7.4.6). Catalysed by nucleoside-diphosphate kinase: ndk.

Reaction sequence 6 (genes listed for only part of it):
1. GMP => Guanosine. GMP + H2O <=> Guanosine + Orthophosphate (R01227, EC 3.1.3.5). Catalysed by 5'/3'-nucleotidase: surE.
2. Guanosine <=> Guanine. Guanosine + Orthophosphate <=> Guanine + alpha-D-Ribose 1-phosphate (R02147, EC 2.4.2.1). Catalysed by purine-nucleoside/S-methyl-5'-thioadenosine phosphorylase / adenosine deaminase: STVA_47800.
3. Guanine => Xanthine. Reaction R01676. No gene is listed for this step.
4. Xanthine => Urate. Reaction R02103 (STVA_25980, STVA_25970, STVA_22860, STVA_25960), as in step 7 of reaction sequence 2.

Further reactions:
  (S)-Allantoin <=> Allantoate. (S)-Allantoin + H2O <=> Allantoate (R02425, EC 3.5.2.5). Catalysed by allantoinase: STVA_14590, STVA_52360, STVA_02410.
  D-Ribose 5-phosphate => 5-Phospho-alpha-D-ribose 1-diphosphate. ATP + D-Ribose 5-phosphate <=> AMP + 5-Phospho-alpha-D-ribose 1-diphosphate (R01049, EC 2.7.6.1). Catalysed by ribose-phosphate pyrophosphokinase: prs (STVA_47820), prsA (STVA_48150).
  1-(5'-Phosphoribosyl)-5-amino-4-imidazolecarboxamide <=> 5-Amino-4-imidazolecarboxyamide. 1-(5'-Phosphoribosyl)-5-amino-4-imidazolecarboxamide + Diphosphate <=> 5-Amino-4-imidazolecarboxyamide + 5-Phospho-alpha-D-ribose 1-diphosphate (R04378, EC 2.4.2.7). Catalysed by adenine phosphoribosyltransferase: apt (STVA_16720).
  dAMP <=> dADP. ATP + dAMP <=> ADP + dADP (R01547, EC 2.7.4.3). Catalysed by adenylate kinase: adk.
  dAMP <=> Deoxyadenosine. dAMP + H2O <=> Deoxyadenosine + Orthophosphate (R02088, EC 3.1.3.5, 3.1.3.89). Catalysed by 5'/3'-nucleotidase: surE; 5'-nucleotidase: STVA_44290.
  Deoxyadenosine => Deoxyinosine. Deoxyadenosine + H2O <=> Deoxyinosine + Ammonia (R02556, EC 3.5.4.4). Catalysed by adenosine deaminase: add.
  AMP <=> Adenine. AMP + Diphosphate <=> Adenine + 5-Phospho-alpha-D-ribose 1-diphosphate (R00190, EC 2.4.2.7). Catalysed by adenine phosphoribosyltransferase: apt.
  Adenosine <=> Adenine. Adenosine + Orthophosphate <=> Adenine + alpha-D-Ribose 1-phosphate (R01561, EC 2.4.2.1). Catalysed by purine-nucleoside/S-methyl-5'-thioadenosine phosphorylase / adenosine deaminase: STVA_47800.
  Xanthine => Xanthosine 5'-phosphate. Xanthosine 5'-phosphate + Diphosphate <=> Xanthine + 5-Phospho-alpha-D-ribose 1-diphosphate (R02142, EC 2.4.2.22). Catalysed by xanthine phosphoribosyltransferase: gpt (STVA_48840).
  Xanthosine 5'-phosphate => Xanthosine. Xanthosine 5'-phosphate + H2O <=> Xanthosine + Orthophosphate (R02719, EC 3.1.3.5). Catalysed by 5'/3'-nucleotidase: surE.
  (S)-Allantoin <=> (R)(-)-Allantoin (R03925, EC 5.1.99.3). Catalysed by allantoin racemase: STVA_21090, STVA_02460.
  (S)-Ureidoglycolate <=> Urea + Glyoxylate. (S)-Ureidoglycolate <=> Glyoxylate + Urea (R00776, EC 4.3.2.3). Catalysed by ureidoglycolate lyase: STVA_14600.
  Urea => HCO3- + Ammonia. Urea + 2 H2O <=> HCO3- + 2 Ammonia (R13420, EC 3.5.1.5). Catalysed by urease subunit alpha: ureC (STVA_00850); urease subunit gamma/beta: ureAB (STVA_00840).
  Oxamate => Oxalate + Ammonia. Oxamate + H2O <=> Oxalate + Ammonia (R11617, EC 3.5.1.126). Catalysed by oxamate amidohydrolase: ggt_8 (STVA_48850).
  ATP => AMP. ATP + H2O <=> AMP + Diphosphate (R00087, EC 3.6.1.9). Catalysed by nucleoside triphosphate diphosphatase: STVA_29470.
  ATP => 3',5'-Cyclic AMP. ATP <=> 3',5'-Cyclic AMP + Diphosphate (R00089, EC 4.6.1.1). Catalysed by adenylate cyclase: STVA_22360.
  3',5'-Cyclic AMP => AMP. 3',5'-Cyclic AMP + H2O <=> AMP (R00191, EC 3.1.4.53). Catalysed by 3',5'-cyclic-AMP phosphodiesterase: cpdA_2 (STVA_30830), cpdA_1 (STVA_09410), STVA_34090, STVA_34970.
  Guanine => GMP. GMP + Diphosphate <=> Guanine + 5-Phospho-alpha-D-ribose 1-diphosphate (R01229, EC 2.4.2.22). Catalysed by xanthine phosphoribosyltransferase: gpt.
  dGTP => dGMP. dGTP + H2O <=> dGMP + Diphosphate (R01855, EC 3.6.1.-). Catalysed by XTP/dITP diphosphohydrolase: STVA_54000.
  dGMP <=> Deoxyguanosine. dGMP + H2O <=> Deoxyguanosine + Orthophosphate (R01968, EC 3.1.3.5, 3.1.3.89). Catalysed by 5'/3'-nucleotidase: surE; 5'-nucleotidase: STVA_44290.
  dGMP <=> dGDP. ATP + dGMP <=> ADP + dGDP (R02090, EC 2.7.4.8). Catalysed by guanylate kinase: gmk.
  N6-Succino-2-amino-2'-deoxyadenylate => dZMP. N6-Succino-2-amino-2'-deoxyadenylate <=> dZMP + Fumarate (R12851, EC 4.3.2.2). Catalysed by adenylosuccinate lyase: STVA_35960.
  dZMP => dZDP. dZMP + ATP <=> dZDP + ADP (R12852, EC 2.7.4.8). Catalysed by guanylate kinase: gmk.
  dZDP => dZTP. dZDP + ATP <=> dZTP + ADP (R12853, EC 2.7.4.6). Catalysed by nucleoside-diphosphate kinase: ndk.
  dGTP => Deoxyguanosine. dGTP + H2O <=> Deoxyguanosine + Triphosphate (R01856, EC 3.1.5.1). Catalysed by dGTPase: STVA_37940.
  GTP => GMP. GTP + H2O <=> GMP + Diphosphate (R00426, EC 3.6.1.9). Catalysed by nucleoside triphosphate diphosphatase: STVA_29470.
  GTP => Guanosine 3'-diphosphate 5'-triphosphate. ATP + GTP <=> AMP + Guanosine 3'-diphosphate 5'-triphosphate (R00429, EC 2.7.6.5). Catalysed by GTP diphosphokinase / guanosine-3',5'-bis(diphosphate) 3'-diphosphatase: STVA_19340.
  Guanosine 3'-diphosphate 5'-triphosphate <=> Guanosine 3',5'-bis(diphosphate). Guanosine 3'-diphosphate 5'-triphosphate + H2O <=> Guanosine 3',5'-bis(diphosphate) + Orthophosphate (R03409, EC 3.6.1.11, 3.6.1.40). Catalysed by exopolyphosphatase / guanosine-5'-triphosphate,3'-diphosphate pyrophosphatase: STVA_17610, STVA_34630.
  Guanosine 3',5'-bis(diphosphate) <=> GDP. Guanosine 3',5'-bis(diphosphate) + H2O <=> GDP + Diphosphate (R00336, EC 3.1.7.2). Catalysed by GTP diphosphokinase / guanosine-3',5'-bis(diphosphate) 3'-diphosphatase: STVA_19340.
  GTP => 3',5'-Cyclic GMP. GTP <=> 3',5'-Cyclic GMP + Diphosphate (R00434, EC 4.6.1.1). Catalysed by adenylate cyclase: STVA_22360.
  IDP <=> ITP. ATP + IDP <=> ADP + ITP (R00722, EC 2.7.4.6). Catalysed by nucleoside-diphosphate kinase: ndk.
  ITP => IMP. ITP + H2O <=> IMP + Diphosphate (R00720, EC 3.6.1.66). Catalysed by XTP/dITP diphosphohydrolase: STVA_54000; nucleoside triphosphate diphosphatase: STVA_29470.
  XTP => Xanthosine 5'-phosphate. XTP + H2O <=> Xanthosine 5'-phosphate + Diphosphate (R02720, EC 3.6.1.66). Catalysed by XTP/dITP diphosphohydrolase: STVA_54000.
  dIDP <=> dITP. ATP + dIDP <=> ADP + dITP (R03530, EC 2.7.4.6). Catalysed by nucleoside-diphosphate kinase: ndk.
  dITP => 2'-Deoxyinosine 5'-phosphate. dITP + H2O <=> 2'-Deoxyinosine 5'-phosphate + Diphosphate (R03531, EC 3.6.1.66). Catalysed by XTP/dITP diphosphohydrolase: STVA_54000.
  2',3'-Cyclic AMP => 3'-AMP. 2',3'-Cyclic AMP + H2O <=> 3'-AMP (R03537, EC 3.1.4.16). Catalysed by 2',3'-cyclic-nucleotide 2'-phosphodiesterase: STVA_01440.
  3'-AMP => Adenosine. 3'-AMP + H2O <=> Adenosine + Orthophosphate (R01562, EC 3.1.3.6). Catalysed by 5'/3'-nucleotidase: surE.
  2',3'-Cyclic GMP => Guanosine 3'-phosphate. 2',3'-Cyclic GMP + H2O <=> Guanosine 3'-phosphate (R05135, EC 3.1.4.16). Catalysed by 2',3'-cyclic-nucleotide 2'-phosphodiesterase: STVA_01440.
  Guanosine 3'-phosphate => Guanosine. Guanosine 3'-phosphate + H2O <=> Guanosine + Orthophosphate (R02148, EC 3.1.3.6). Catalysed by 5'/3'-nucleotidase: surE.
  Sulfate => Adenylyl sulfate. ATP + Sulfate <=> Diphosphate + Adenylyl sulfate (R00529, EC 2.7.7.4). Catalysed by bifunctional enzyme CysN/CysC: STVA_20550; sulfate adenylyltransferase subunit 2: cysD_2 (STVA_20560).
  Adenylyl sulfate => 3'-Phosphoadenylyl sulfate. ATP + Adenylyl sulfate <=> ADP + 3'-Phosphoadenylyl sulfate (R00509, EC 2.7.1.25). Catalysed by bifunctional enzyme CysN/CysC: STVA_20550.

The pathway described above: Purine metabolism - Allostella vacuolata
KEGG pathway svc00230
Class: Metabolism > Nucleotide metabolism

Modules complete in this genome:
  De novo purine biosynthesis, PRPP + glutamine => IMP (M00048)
  Adenine ribonucleotide biosynthesis, IMP => ADP,ATP (M00049)
  Guanine ribonucleotide biosynthesis, IMP => GDP,GTP (M00050)
  Deoxyribonucleotide biosynthesis, ADP/GDP/CDP/UDP => dATP/dGTP/dCTP/dUTP (M00053)
  PRPP biosynthesis, ribose-5P => PRPP (M00005)
  Adenine ribonucleotide degradation, AMP => Urate (M00958)
